Carbapenem biosynthesis - Aliinostoc sp. HNIBRCY26
KEGG pathway alih00332
Organism: Aliinostoc sp. HNIBRCY26 (Prokaryotes > Bacteria > Cyanobacteriota > Aliinostoc)
Derived from the reference map by orthology, which does not show that the pathway is active here.
Only part of this genome's gene assignments is listed here.
Class: Metabolism > Biosynthesis of other secondary metabolites

Reactions
* L-Glutamate => L-Glutamyl 5-phosphate. ATP + L-Glutamate <=> ADP + L-Glutamyl 5-phosphate (R00239, EC 2.7.2.11). Catalysed by glutamate 5-kinase: proB (ACQFX9_29405).
